Naphthalene degradation - Paracoccus pantotrophus
KEGG pathway ppan00626
Organism: Paracoccus pantotrophus (Prokaryotes > Bacteria > Alphaproteobacteria > Paracoccus)
Genes are placed on KEGG's reference pathway by orthology. The organism may not use every step.
Class: Metabolism > Xenobiotics biodegradation and metabolism

Reactions
* 1-Hydroxymethylnaphthalene => 1-Naphthaldehyde. 1-Hydroxymethylnaphthalene + NAD+ <=> 1-Naphthaldehyde + NADH + H+ (R06917, EC 1.1.1.1). Catalysed by S-(hydroxymethyl)glutathione dehydrogenase / alcohol dehydrogenase: ESD82_21250; alcohol dehydrogenase, propanol-preferring: ESD82_03160, adhP (ESD82_19170).
* (2-Naphthyl)methanol => 2-Naphthaldehyde. (2-Naphthyl)methanol + NAD+ <=> 2-Naphthaldehyde + NADH + H+ (R06927, EC 1.1.1.1). Catalysed by S-(hydroxymethyl)glutathione dehydrogenase / alcohol dehydrogenase: ESD82_21250; alcohol dehydrogenase, propanol-preferring: ESD82_03160, adhP.
